One subsystem of EMBL GEMs Zhongshania aliphaticivorans SM2, a genome-scale metabolic model of Zhongshania aliphaticivorans SM2: 12 reactions and 17 genes.
The model file names no subsystems; reactions are grouped by the subsystem or pathway that their identifiers have in BiGG, VMH, KEGG or MetaCyc, so a group may be only a fragment of its pathway.

1. Aspartate-semialdehyde dehydrogenase, EC 1.2.1.11
   L-Aspartate 4-semialdehyde + NADP+ + Phosphate ⇌ 4-Phospho-L-aspartate + H+ + NADPH  (cytosol)
   Genes: asd [WP_008249647_1] or AZF00_RS10545 [WP_008249649_1]

2. Aspartate kinase, EC 2.7.2.4
   L-Aspartate + ATP ⇌ 4-Phospho-L-aspartate + ADP  (cytosol)
   Genes: AZF00_RS06335 [WP_008247080_1] or AZF00_RS00240 [WP_008253213_1]

3. L-allo-threonine dehydrogenase, EC 1.1.1.381
   L-Allo-threonine + NADP+ ⇌ L-2-Amino-3-oxobutanoate + H+ + NADPH  (cytosol)
   Genes: WP_050985157.1 or WP_082793687.1

4. Dihydrodipicolinate synthase
   L-Aspartate 4-semialdehyde + Pyruvate → 2,3-Dihydrodipicolinate + H+ + 2 H2O  (cytosol)
   Genes: AZF00_RS12170 [WP_008248978_1] or dapA [WP_062383825_1]

5. Dihydrodipicolinate reductase (NADPH), EC 1.3.1.26
   2,3-Dihydrodipicolinate + H+ + NADPH → NADP+ + 2,3,4,5-Tetrahydrodipicolinate  (cytosol)
   Genes: dapB [WP_040803655_1]

6. Tetrahydrodipicolinate succinylase, EC 2.3.1.117
   H2O + Succinyl-CoA + 2,3,4,5-Tetrahydrodipicolinate → CoA + N-Succinyl-2-L-amino-6-oxoheptanedioate  (cytosol)
   Genes: dapD [WP_008248839_1]

7. Succinyldiaminopimelate transaminase, EC 2.6.1.17
   2-Oxoglutarate + N-Succinyl-LL-2,6-diaminoheptanedioate ⇌ L-Glutamate + N-Succinyl-2-L-amino-6-oxoheptanedioate  (cytosol)
   Genes: dapC [WP_008248846_1]

8. Succinyl-diaminopimelate desuccinylase, EC 3.5.1.18
   H2O + N-Succinyl-LL-2,6-diaminoheptanedioate → LL-2,6-Diaminoheptanedioate + Succinate  (cytosol)
   Genes: AZF00_RS04130 [WP_008246149_1] or dapE [WP_008248789_1]

9. Diaminopimelate epimerase, EC 5.1.1.7
   LL-2,6-Diaminoheptanedioate ⇌ Meso-2,6-Diaminoheptanedioate  (cytosol)
   Genes: dapF [WP_062382488_1]

10. Diaminopimelate decarboxylase, EC 4.1.1.20
   Meso-2,6-Diaminoheptanedioate + H+ → CO2 + L-Lysine  (cytosol)
   Genes: lysA [WP_062382492_1]

11. Lysine decarboxylase, EC 4.1.1.18
   H+ + L-Lysine → 1,5-Diaminopentane + CO2  (cytosol)
   Genes: AZF00_RS11915 [WP_008249088_1]

12. Threonine synthase, EC 4.2.3.1
   H2O + O-Phospho-L-homoserine → Phosphate + L-Threonine  (cytosol)
   Genes: thrC [WP_008249750_1]

Subsystem: Threonine and Lysine Metabolism